Organism: Cucumis sativus
Source: MapMan bin assignment (MapMan store resource 536)

Genes assigned to this bin (1):
- csav3_6g002530

MapMan bin: Redox homeostasis > thiol-based redox regulation > peroxiredoxin activities > atypical 2-Cys peroxiredoxin (PrxQ)
Identifier: 10.4.2.2
Parent bin: Redox homeostasis > thiol-based redox regulation > peroxiredoxin activities
